AGORA2 Dorea formicigenerans ERR2230157: Phenylalanine metabolism
Organism: Dorea formicigenerans ERR2230157
11 reactions and 12 genes.

- D-Erythrose 4-phosphate + Water + Phosphoenolpyruvate => 2-Dehydro-3-deoxy-D-arabino-heptonate 7-phosphate + hydrogenphosphate in the cytosol. 3-deoxy-D-arabino-heptulosonate 7-phosphate synthetase (EC 4.1.2.15), encoded by ERR2230157.contigs.RAST.CDS.1719 and ERR2230157.contigs.RAST.CDS.600 and unknown gene. MetaNetX MNXR1486.
- 2-Dehydro-3-deoxy-D-arabino-heptonate 7-phosphate => 3-Dehydroquinate + hydrogenphosphate in the cytosol. 3-dehydroquinate synthase (EC 4.2.3.4), encoded by ERR2230157.contigs.RAST.CDS.1718. MetaNetX MNXR1594.
- 3-Dehydroquinate => 3-Dehydroshikimate + Water in the cytosol. 3-dehydroquinate dehydratase, irreversible (EC 4.2.1.10), encoded by ERR2230157.contigs.RAST.CDS.1080. MetaNetX MNXR55233.
- 3-Dehydroshikimate + proton + Nicotinamide adenine dinucleotide phosphate - reduced <=> Nicotinamide adenine dinucleotide phosphate + Shikimate in the cytosol. shikimate dehydrogenase (EC 1.1.1.25), encoded by ERR2230157.contigs.RAST.CDS.1108. MetaNetX MNXR55917.
- ATP + Shikimate => ADP + proton + Shikimate 5-phosphate in the cytosol. shikimate kinase (EC 2.7.1.71), encoded by ERR2230157.contigs.RAST.CDS.2070 or ERR2230157.contigs.RAST.CDS.1741. MetaNetX MNXR4842.
- Phosphoenolpyruvate + Shikimate 5-phosphate <=> 5-O-(1-Carboxyvinyl)-3-phosphoshikimate + hydrogenphosphate in the cytosol. 3-phosphoshikimate 1-carboxyvinyltransferase (EC 2.5.1.19), encoded by ERR2230157.contigs.RAST.CDS.2984. MetaNetX MNXR4464.
- 5-O-(1-Carboxyvinyl)-3-phosphoshikimate => chorismate + hydrogenphosphate in the cytosol. chorismate synthase (EC 4.2.3.5), encoded by ERR2230157.contigs.RAST.CDS.3361. MetaNetX MNXR1160.
- chorismate => Prephenate in the cytosol. chorismate mutase (EC 5.4.99.5), no gene assigned. MetaNetX MNXR1159.
- L-Arogenate + Oxaloacetate <=> L-aspartate + Prephenate in the cytosol. L-arogenate:2-oxoglutarate aminotransferase (EC 2.6.1.57), encoded by ERR2230157.contigs.RAST.CDS.597. MetaNetX MNXR8691.
- proton + Prephenate => Carbon dioxide + Water + keto-phenylpyruvate in the cytosol. prephenate dehydratase (EC 4.2.1.51), encoded by ERR2230157.contigs.RAST.CDS.3338. MetaNetX MNXR4404.
- 2-Oxoglutarate + L-phenylalanine <=> L-glutamate + keto-phenylpyruvate in the cytosol. Phenylalanine Transaminase (EC 2.6.1.1, 2.6.1.42, 2.6.1.5, 2.6.1.57, 2.6.1.58, 2.6.1.9), encoded by ERR2230157.contigs.RAST.CDS.597 or (ERR2230157.contigs.RAST.CDS.598 and unknown gene). Rhea 25155; KEGG R00694; MetaNetX MNXR102631.

Genes: ERR2230157.contigs.RAST.CDS.3361, ERR2230157.contigs.RAST.CDS.1719, ERR2230157.contigs.RAST.CDS.600, ERR2230157.contigs.RAST.CDS.1718, ERR2230157.contigs.RAST.CDS.1080, ERR2230157.contigs.RAST.CDS.597, ERR2230157.contigs.RAST.CDS.598, ERR2230157.contigs.RAST.CDS.3338, ERR2230157.contigs.RAST.CDS.2984, ERR2230157.contigs.RAST.CDS.1108, ERR2230157.contigs.RAST.CDS.2070, ERR2230157.contigs.RAST.CDS.1741